plant sterol biosynthesis II

Organism: Nelumbo nucifera
Source: SacredlotusCyc enzyme list, placed on PMN pathways by enzyme name (computationally predicted pathway/genome database)

Reactions in order:
[epoxysqualene biosynthesis]
1. 2 (2E,6E)-farnesyl diphosphate + NAD(P)H + H+ <=> squalene + 2 diphosphate + NAD(P)+ (EC 2.5.1.21; RXN-13162)
   enzyme: squalene synthase, encoded by LOC104602023
2. squalene + dioxygen + a reduced [NADPH-hemoprotein reductase] => (3S)-2,3-epoxy-2,3-dihydrosqualene + H2O + an oxidized [NADPH-hemoprotein reductase] (EC 1.14.14.17; SQUALENE-MONOOXYGENASE-RXN)
   enzyme: squalene,NADPH:oxygen oxidoreductase (2,3-epoxidizing), encoded by LOC104591228, LOC104609137
3. (3S)-2,3-epoxy-2,3-dihydrosqualene => cycloartenol (EC 5.4.99.8; CYCLOARTENOL-SYNTHASE-RXN)
   enzyme: cycloartenol synthase, encoded by LOC104588379, LOC104589213, LOC104607389
4. cycloartenol + 2 ferrocytochrome b5 + dioxygen + 2 H+ => 4α-hydroxymethyl,4β,14α-dimethyl-9β,19-cyclo-5α-cholest-24-en-3β-ol + 2 ferricytochrome b5 + H2O (EC 1.14.13; RXN-11946)
   no enzyme is linked to this step in the database
5. 4α-hydroxymethyl,4β,14α-dimethyl-9β,19-cyclo-5α-cholest-24-en-3β-ol + 2 ferrocytochrome b5 + dioxygen + 2 H+ => 4α-formyl,4β,14α-dimethyl-9β,19-cyclo-5α-cholest-24-en-3β-ol + 2 ferricytochrome b5 + 2 H2O (EC 1.14.13; RXN-11947)
   no enzyme is linked to this step in the database
6. 4α-formyl,4β,14α-dimethyl-9β,19-cyclo-5α-cholest-24-en-3β-ol + 2 ferrocytochrome b5 + dioxygen + H+ => 4α-carboxy,4β,14α-dimethyl-9β,19-cyclo-5α-cholest-24-en-3β-ol + 2 ferricytochrome b5 + H2O (EC 1.14.13; RXN-11948)
   no enzyme is linked to this step in the database
7. 4α-carboxy,4β,14α-dimethyl-9β,19-cyclo-5α-cholest-24-en-3β-ol + NAD+ => 4α,14α-dimethyl-9β,19-cyclo-5α-cholest-24-en-3-one + NADH + CO2 (EC 1.1.1; RXN-11949)
   no enzyme is linked to this step in the database
8. 2 H+ + 2 NADPH + 4α,14α-dimethyl-9β,19-cyclo-5α-cholest-24-en-3-one => 2 NADP+ + 2 4α,14α-dimethyl-9β,19-cyclo-5α-cholest-24-en-3β-ol (EC 1.1.1; RXN-11950)
   no enzyme is linked to this step in the database
9. 4α,14α-dimethyl-9β,19-cyclo-5α-cholest-24-en-3β-ol => 4α,14α-dimethyl-5α-cholesta-8,24-dien-3β-ol (EC 5.5.1; RXN-11876)
   no enzyme is linked to this step in the database
10. 4α,14α-dimethyl-5α-cholesta-8,24-dien-3β-ol + 3 dioxygen + 3 reduced [NADPH-hemoprotein reductase] => 4α-methyl-5α-cholesta-8,14,24-trien-3β-ol + formate + 4 H2O + 3 oxidized [NADPH-hemoprotein reductase] + H+ (EC 1.14.14.154; RXN-11881)
   no enzyme is linked to this step in the database
11. 4α-methyl-5α-cholesta-8,14,24-trien-3β-ol + NADPH + H+ => 4α-methyl-zymosterol + NADP+ (EC 1.3.1; RXN-11878)
   no enzyme is linked to this step in the database
12. 4α-methyl-zymosterol <=> 4α-methyl-5α-cholesta-7,24-dien-3β-ol (EC 5.3.3.5; RXN-11884)
   no enzyme is linked to this step in the database
13. 4α-methyl-5α-cholesta-7,24-dien-3β-ol + dioxygen + 2 ferrocytochrome b5 + 2 H+ => 4α-hydroxymethyl-5α-cholesta-7,24-dien-3β-ol + 2 ferricytochrome b5 + H2O (EC 1.14.13; RXN-11956)
   no enzyme is linked to this step in the database
14. 4α-hydroxymethyl-5α-cholesta-7,24-dien-3β-ol + dioxygen + 2 ferrocytochrome b5 + 2 H+ => 4α-formyl-5α-cholesta-7,24-dien-3β-ol + 2 ferricytochrome b5 + 2 H2O (EC 1.14.13; RXN-11957)
   no enzyme is linked to this step in the database
15. 4α-formyl-5α-cholesta-7,24-dien-3β-ol + dioxygen + 2 ferrocytochrome b5 + H+ => 4α-carboxy-5α-cholesta-7,24-dien-3β-ol + 2 ferricytochrome b5 + H2O (EC 1.14.13; RXN-11958)
   no enzyme is linked to this step in the database
16. 4α-carboxy-5α-cholesta-7,24-dien-3β-ol + NAD+ => 5α-cholesta-7,24-dien-3-one + NADH + CO2 (EC 1.1.1.eh; RXN-11959)
   no enzyme is linked to this step in the database
17. 2 H+ + 2 NADPH + 5α-cholesta-7,24-dien-3-one => 2 NADP+ + 2 5α-cholesta-7,24-dien-3β-ol (EC 1.1.1; RXN-11961)
   no enzyme is linked to this step in the database
18. 5α-cholesta-7,24-dien-3β-ol + 2 ferrocytochrome b5 + dioxygen + 2 H+ => 7-dehydrodesmosterol + 2 ferricytochrome b5 + 2 H2O (EC 1.14.19.20; RXN-11887)
   no enzyme is linked to this step in the database
19. 7-dehydrodesmosterol + NADPH + H+ => desmosterol + NADP+ (EC 1.3.1.21; RXN66-27)
   no enzyme is linked to this step in the database
20. desmosterol + NADPH + H+ => cholesterol + NADP+ (EC 1.3.1.72; RXN66-28)
   no enzyme is linked to this step in the database

Genes (6): LOC104602023, LOC104591228, LOC104609137, LOC104588379, LOC104589213, LOC104607389

Identifier: PWY-6663
Synonyms: cholesterol biosynthesis IV (plants)
Pathway class: Triterpenoid Biosynthesis; Sterol Biosynthesis
Sub-pathways: epoxysqualene biosynthesis
Linked pathways: (2E,6E)-farnesyl diphosphate -> trans, trans-farnesyl diphosphate biosynthesis
Evidence in the reference record: computational

Summary (from the reference record of this pathway):
General Background Sterols are isoprenoid-derived molecules that have essential functions in eukaryotes in general, and in higher plants in particular. In vertebrates cholesterol is by far the major sterol, whereas a mixture of various sterols is present in higher plants: sitosterol (usually predominant), stigmasterol, campesterol, isofucosterol, brassicasterol and cholesterol. Sterols are present in three forms: free sterols (the major form with a free 3β-hydroxyl), steryl esters and steryl glucosides. Free sterols are integral components of the membrane lipid bilayer and thus interact with some molecular species of phosphoglycero(sphingo) lipids. The extent of this interaction plays a functional role in the regulation of membrane fluidity and permeability. Sterols have also been shown to play important roles in embryonic development of vertebrates and the formation of membrane microdomains (rafts), which may constitute signaling centers for multiple pathways [PMID 11278759]. Finally, sterols are precursors of compounds with a high physiological activity such as brassinosteroids, an important class of plant hormones involved in growth and development [PMID 8602526], ecdysteroids in invertebrates [PMID 7791536] and plants, and antheridiol and oogoniols, sexual pheromones of aquatic fungi belonging to the saprolegniale class [PMID 1913877]. In plants: There is evidence that cholesterol is made in small amounts in Arabidopsis [PMID 12215500, 11319028] and pea [PMID 10198111] under normal conditions, though it may be present at higher levels in some members of the Solanaceae family [PMID 15377227, 12692338], such as potato [PMID 12692338]. In Arabidopsis this level rises when upstream enzymatic activities are disrupted [PMID 12215500, 11319028, 15078327, 12100483]. While our knowledge of the major sterol biosynthesis pathway in plants (see plant sterol biosynthesis I) has benefitted greatly from the study of Arabidopsis thaliana and the accumulated intermediates that form when key biosynthetic enzymes are inactivated through mutation, this research has not fully clarified the path of cholesterol biosynthesis in this species. Similar questions remain about the biosynthesis of cholesterol in other plant species. For example, alternative pathways that utilize lanosterol may exist [PMID 19139393]. However, the steps depicted in this pathway involve the same sequence of enzymatic modifications described in plant sterol biosynthesis I and may involve many of the same enzymes.
